Organism: Calotropis gigantea
Source: CgiganteaCyc enzyme list, placed on PMN pathways by enzyme name (computationally predicted pathway/genome database)

Steps:
1. L-threonine => (Z)-2-aminobutenoate + H2O
   enzyme: threonine deaminase, encoded by CAL_G000080, CAL_G000048, CAL_G000079, CAL_G000081
2. (Z)-2-aminobutenoate => 2-iminobutanoate (spontaneous)
3. 2-iminobutanoate + H2O => 2-oxobutanoate + ammonium (EC 3.5.99.10; spontaneous)
   follows step 1
4. H+ + pyruvate + 2-oxobutanoate => (S)-2-aceto-2-hydroxybutanoate + CO2 (EC 2.2.1.6)
   no enzyme is linked to this step in the database
   follows step 1
5. H+ + (S)-2-aceto-2-hydroxybutanoate + NADPH => (R)-2,3-dihydroxy-3-methylpentanoate + NADP+ (EC 1.1.1.86)
   no enzyme is linked to this step in the database
6. (R)-2,3-dihydroxy-3-methylpentanoate => (3S)-3-methyl-2-oxopentanoate + H2O (EC 4.2.1.9)
   no enzyme is linked to this step in the database
7. L-glutamate + (3S)-3-methyl-2-oxopentanoate => L-isoleucine + 2-oxoglutarate (EC 2.6.1.42)
   no enzyme is linked to this step in the database

Genes (4): CAL_G000080, CAL_G000048, CAL_G000079, CAL_G000081

This is the pathway L-isoleucine biosynthesis I (from threonine)

Identifier: ILEUSYN-PWY
Pathway class: L-isoleucine Biosynthesis
Part of: superpathway of branched chain amino acid biosynthesis; superpathway of L-isoleucine biosynthesis I; superpathway of isoleucine and valine biosynthesis
Linked pathways: L-threonine -> L-threonine biosynthesis
Evidence in the reference record: experimental

Summary (from the reference record of this pathway):
All three branched-chain amino acids, leucine, isoleucine and valine, are essential amino acids, which human and animals must obtain from their diet. The biosynthesis pathways in plants are largely inferred from microbial pathways. Valine and leucine are both derived from pyruvate. Their biosynthesis shares the same initial steps. On the other hand, isoleucine is derived from threonine. However, the isoleucine biosynthesis pathway is almost parallel to valine biosynthesis, except for its first step which involves a threonine deaminase. These two pathways share four common enzymes, each enzyme has dual substrate specificity. Many steps in the branched-chain amino acid biosynthesis pathways are commercially significant targets for herbicides. They include threonine deaminase, acetolactate synthase, and ketol-acid reductoisomerase. This pathway occurs in plastids.
